L-methionine biosynthesis via de novo pathway in Flagellimonas lutaonensis

Class: Amino-acid biosynthesis. Proteins placed by automatic annotation (unreviewed entries).

Sub-pathway: L-homocysteine from O-succinyl-L-homoserine
Step 1 of 1. Genes: metZ (VC82_2049, A0A0D5YUW6)
  O-succinyl-L-homoserine + hydrogen sulfide = L-homocysteine + succinate [RHEA:27826]

Sub-pathway: L-homoserine from L-aspartate
Step 1 of 3: aspartate kinase (EC 2.7.2.4). Genes: VC82_1672 (A0A0D5YSP9)
  L-aspartate + ATP = 4-phospho-L-aspartate + ADP [RHEA:23776]
Step 1 of 3: aspartate kinase (EC 2.7.2.4); homoserine dehydrogenase (EC 1.1.1.3). Genes: VC82_2047 (A0A0D5YUS6), VC82_2454 (A0A0D5YUY0)
  L-aspartate + ATP = 4-phospho-L-aspartate + ADP [RHEA:23776]
  L-homoserine + NAD(+) = L-aspartate 4-semialdehyde + NADH + H(+) [RHEA:15757]
  L-homoserine + NADP(+) = L-aspartate 4-semialdehyde + NADPH + H(+) [RHEA:15761]
Step 2 of 3: aspartate-semialdehyde dehydrogenase (EC 1.2.1.11). Genes: asd (VC82_1282, A0A0D5YRL4)
  L-aspartate 4-semialdehyde + phosphate + NADP(+) = 4-phospho-L-aspartate + NADPH + H(+) [RHEA:24284]

Sub-pathway: L-methionine from L-homocysteine (MetH route)
Step 1 of 1: methionine synthase (EC 2.1.1.13). Genes: VC82_2061 (A0A0D5YUT8)
  (6S)-5-methyl-5,6,7,8-tetrahydrofolate + L-homocysteine = (6S)-5,6,7,8-tetrahydrofolate + L-methionine [RHEA:11172]
